Flagellar assembly - Nitrobacter winogradskyi
KEGG pathway nwi02040
Organism: Nitrobacter winogradskyi (Prokaryotes > Bacteria > Alphaproteobacteria > Nitrobacter)
The steps and any description are KEGG's general ones. This genome's genes are matched to them by orthology.
Only part of this genome's gene assignments is listed here.
Class: Cellular Processes > Cell motility

## Genes
- Nwi_1120: flagellar basal body P-ring formation protein FlgA [K02386]
- Nwi_1132: flagellar basal-body rod protein FlgB [K02387]
- Nwi_1133: flagellar basal-body rod protein FlgC [K02388]
- Nwi_0601: flagellar basal-body rod modification protein FlgD [K02389]
- Nwi_1099: flagellar hook protein FlgE [K02390]
- Nwi_1122: flagellar basal-body rod protein FlgF [K02391]
- Nwi_1121: flagellar basal-body rod protein FlgG [K02392]
- Nwi_1119: flagellar L-ring protein FlgH [K02393]
- Nwi_1111: flagellar P-ring protein FlgI [K02394]
- Nwi_1110: peptidoglycan hydrolase FlgJ [K02395]
- Nwi_1100: flagellar hook-associated protein 1 [K02396]
- Nwi_1101: flagellar hook-associated protein 3 FlgL [K02397]
- Nwi_0529: flagellar biosynthesis protein FlhA [K02400]
- Nwi_1137: flagellar biosynthesis protein FlhB [K02401]
- Nwi_1105: conserved hypothetical protein [K02406]
- Nwi_1134: flagellar hook-basal body complex protein FliE [K02408]
- Nwi_0599: flagellar M-ring protein FliF [K02409]
- Nwi_0598: flagellar motor switch protein FliG [K02410]
- Nwi_0597: flagellar assembly protein FliH [K02411]
- Nwi_0526: ATPase FliI/YscN [K02412; EC 7.4.2.8]
- Nwi_0527: flagellar protein FliJ [K02413]
- Nwi_0602: flagellar hook-length control protein FliK [K02414]
- Nwi_1123: flagellar protein FliL [K02415]
- Nwi_1124: flagellar motor switch protein FliM [K02416]
- Nwi_1131: flagellar protein FliO/FliZ [K02418]
- Nwi_1130: flagellar biosynthesis protein FliP [K02419]
- Nwi_1135: flagellar biosynthesis protein FliQ [K02420]
- Nwi_1136: flagellar biosynthesis protein FliR [K02421]
- Nwi_1236: chemotaxis protein MotA [K02556]
- Nwi_1237: chemotaxis protein MotB [K02557]
- Nwi_2744: OmpA/MotB [K02557]
- Nwi_2440: RNA polymerase, sigma 70 subunit, RpoD [K03086]
- Nwi_0177: RNA polymerase, sigma 54 subunit, RpoN/SigL [K03092]
- Nwi_0595: two-component system, response regulator FlrC [K10943]
